S-adenosyl-L-methionine biosynthesis in Nothoprocta pentlandii

Class: Amino-acid biosynthesis. Proteins placed by automatic annotation (unreviewed entries).

Sub-pathway: S-adenosyl-L-methionine from L-methionine
Step 1 of 1: methionine adenosyltransferase (EC 2.5.1.6). Genes: Mat1a (NOTPEN_R05973, A0A7K6ZG87), Mat2a_0 (NOTPEN_R10128, A0A7K6ZHF3)
  L-methionine + ATP + H2O = S-adenosyl-L-methionine + phosphate + diphosphate [RHEA:21080]

Not placed at a step:
Other members. Genes: Mat2b (NOTPEN_R02179, A0A7K6ZJY8)
